A KEGG organism pathway
Organism: Halanaerobium hydrogeniformans (Prokaryotes > Bacteria > Clostridia > Halanaerobium)
Genes are placed on KEGG's reference pathway by orthology. The organism may not use every step.

## Reactions
  L-Arginine <=> D-Arginine (R00567, EC 5.1.1.10). Catalysed by amino-acid racemase: Halsa_0435.
  L-Alanine <=> D-Alanine (R00401, EC 5.1.1.1). Catalysed by alanine racemase: Halsa_0353.
  D-Alanine => D-Alanyl-D-alanine. ATP + 2 D-Alanine <=> ADP + Orthophosphate + D-Alanyl-D-alanine (R01150, EC 6.3.2.4). Catalysed by D-alanine-D-alanine ligase: Halsa_1615.
  L-Glutamine <=> D-Glutamine (R00579, EC 5.1.1.10). Catalysed by amino-acid racemase: Halsa_0435.
  D-Glutamate => UDP-N-acetylmuramoyl-L-alanyl-D-glutamate. ATP + UDP-N-acetylmuramoyl-L-alanine + D-Glutamate <=> ADP + Orthophosphate + UDP-N-acetylmuramoyl-L-alanyl-D-glutamate (R02783, EC 6.3.2.9). Catalysed by UDP-N-acetylmuramoylalanine--D-glutamate ligase: Halsa_1606.
  L-Glutamate <=> D-Glutamate (R00260, EC 5.1.1.3). Catalysed by glutamate racemase: Halsa_0873, Halsa_1475.
  L-Serine <=> D-Serine (R00589, EC 5.1.1.10). Catalysed by amino-acid racemase: Halsa_0435.
  L-Ornithine <=> D-Ornithine (R00672, EC 5.1.1.10, 5.1.1.12). Catalysed by ornithine racemase: Halsa_2168; amino-acid racemase: Halsa_0435.
  L-Cysteine <=> D-Cysteine (R00903, EC 5.1.1.10). Catalysed by amino-acid racemase: Halsa_0435.
  meso-2,6-Diaminoheptanedioate => L-Lysine. meso-2,6-Diaminoheptanedioate <=> L-Lysine + CO2 (R00451, EC 4.1.1.20). Catalysed by diaminopimelate decarboxylase: Halsa_1218.
  L-Lysine <=> D-Lysine (R00460, EC 5.1.1.10). Catalysed by amino-acid racemase: Halsa_0435.

The pathway described above: D-Amino acid metabolism - Halanaerobium hydrogeniformans
KEGG pathway has00470
Class: Metabolism > Metabolism of other amino acids
